(S)-3-hydroxy-3-methylglutaryl-CoA degradation in Amanita thiersii Skay4041

Class: Metabolic intermediate metabolism. Proteins placed by automatic annotation (unreviewed entries).

Sub-pathway: acetoacetate from (S)-3-hydroxy-3-methylglutaryl-CoA
Step 1 of 1: hydroxymethylglutaryl-CoA lyase (EC 4.1.3.4). Genes: AMATHDRAFT_78975 (A0A2A9NY77)
  (3S)-3-hydroxy-3-methylglutaryl-CoA = acetoacetate + acetyl-CoA [RHEA:24404]
